MapMan bin: Cytoskeleton organisation > microfilament network > actin polymerisation > formin actin filament elongation factor activities > group-II formin
Species: Cardamine hirsuta
Database: MapMan bin assignment (PLAZA 5.0)
Identifier: 20.2.2.6.2
Parent bin: Cytoskeleton organisation > microfilament network > actin polymerisation > formin actin filament elongation factor activities

Genes assigned to this bin (4):
CARHR205410, CARHR271970, CARHR116660, CARHR031110
